Type II secretion/Type IV pili in Gimesia maris CA11

Genome GCF_007747015.1 (Planctomycetota); 14 of 27 orthologous groups present.

- FimT, Type IV pilus assembly protein FimT or FimU (COG4970): CA11_RS25215 (WP_002644673.1, 445 aa), CA11_RS28745 (WP_197998201.1, 196 aa)
- GspD, Type II/type III secretion systems/type IV pilus secretin GspD/PulD/PilQ/YscC/InvG/EscC/HrcC,GspD/ SctC family (COG1450): CA11_RS01045 (WP_154897222.1, 426 aa), CA11_RS24460 (WP_154901145.1, 1261 aa), CA11_RS24510 (WP_154901152.1, 1308 aa), CA11_RS24970 (WP_154901205.1, 761 aa), CA11_RS28770 (WP_044236813.1, 788 aa), CA11_RS29170 (WP_197998139.1, 1668 aa)
- GspE, Type II secretion system/type IV pilus assembly ATPase GspE/PulE/PilB (COG2804): CA11_RS00460 (WP_232103000.1, 401 aa), CA11_RS01150 (WP_232103005.1, 606 aa), CA11_RS14315 (WP_154899192.1, 434 aa), CA11_RS24465 (WP_002648452.1, 560 aa), CA11_RS25230 (WP_002644669.1, 568 aa), CA11_RS25240 (WP_154901233.1, 567 aa), CA11_RS27985 (WP_154901565.1, 413 aa), CA11_RS28800 (WP_154901653.1, 582 aa)
- GspF, Type II secretion system/type IV pilus membrane platform protein GspF/PulF/PilC (COG1459): CA11_RS00465 (WP_002648106.1, 362 aa), CA11_RS00470 (WP_154897140.1, 411 aa), CA11_RS00475 (WP_154897141.1, 370 aa), CA11_RS11950 (WP_154898632.1, 345 aa), CA11_RS24470 (WP_002648451.1, 402 aa), CA11_RS25225 (WP_002644670.1, 420 aa), CA11_RS27840 (WP_154901552.1, 368 aa), CA11_RS27845 (WP_187782325.1, 402 aa), CA11_RS27850 (WP_154901553.1, 507 aa), CA11_RS28810 (WP_154901654.1, 401 aa)
- GspL, Type II secretion system/type IV pilus alignment protein GspL/PulL/PilM (COG4972): CA11_RS13040 (WP_002686319.1, 709 aa), CA11_RS24500 (WP_154901150.1, 495 aa), CA11_RS28750 (WP_002644949.1, 356 aa)
- GspO, Type II secretion system/type IV prepilin peptidase GspO/PulO/PilD (COG1989): CA11_RS05105 (WP_154897750.1, 425 aa), CA11_RS10260 (WP_154898374.1, 349 aa), CA11_RS19420 (WP_154900347.1, 161 aa), CA11_RS24160 (WP_197998150.1, 348 aa), CA11_RS29710 (WP_154900367.1, 358 aa)
- GspO, Type II secretion system/type IV prepilin peptidase GspO/PulO/PilD (COG2165): CA11_RS00495 (WP_197998209.1, 309 aa), CA11_RS00570 (WP_154897155.1, 332 aa), CA11_RS00580 (WP_154897157.1, 314 aa), CA11_RS00590 (WP_002648075.1, 312 aa), CA11_RS00755 (WP_154897179.1, 320 aa), CA11_RS00810 (WP_154897184.1, 320 aa), CA11_RS00825 (WP_154897187.1, 309 aa), CA11_RS01025 (WP_154897219.1, 310 aa), CA11_RS01200 (WP_154897240.1, 347 aa), CA11_RS01210 (WP_002646905.1, 317 aa), CA11_RS01215 (WP_154897242.1, 340 aa), CA11_RS01225 (WP_154897243.1, 318 aa), CA11_RS01275 (WP_154897251.1, 304 aa), CA11_RS01470 (WP_154897276.1, 334 aa), CA11_RS02465 (WP_154897394.1, 320 aa), CA11_RS02845 (WP_002648251.1, 309 aa), CA11_RS02860 (WP_154897446.1, 311 aa), CA11_RS03455 (WP_002644348.1, 320 aa), CA11_RS03610 (WP_154897543.1, 314 aa), CA11_RS03660 (WP_052301208.1, 330 aa), CA11_RS03700 (WP_154897555.1, 349 aa), CA11_RS03705 (WP_154897556.1, 349 aa), CA11_RS03950 (WP_154897585.1, 292 aa), CA11_RS04105 (WP_154897605.1, 343 aa), CA11_RS04430 (WP_154897651.1, 300 aa), CA11_RS04450 (WP_002646537.1, 322 aa), CA11_RS04665 (WP_232103037.1, 372 aa), CA11_RS05135 (WP_002646397.1, 324 aa), CA11_RS05245 (WP_154897773.1, 297 aa), CA11_RS05840 (WP_154897840.1, 315 aa), CA11_RS05980 (WP_154897854.1, 347 aa), CA11_RS06585 (WP_154897910.1, 341 aa), CA11_RS06715 (WP_154897930.1, 309 aa), CA11_RS07275 (WP_002646049.1, 318 aa), CA11_RS07330 (WP_154898002.1, 303 aa), CA11_RS07355 (WP_002646033.1, 322 aa), CA11_RS07415 (WP_154898013.1, 302 aa), CA11_RS07695 (WP_154898064.1, 322 aa), CA11_RS08150 (WP_002644871.1, 321 aa), CA11_RS08615 (WP_154898174.1, 328 aa), CA11_RS08760 (WP_154898194.1, 305 aa), CA11_RS08805 (WP_154898201.1, 337 aa), CA11_RS10190 (WP_154901732.1, 350 aa), CA11_RS10625 (WP_002649329.1, 301 aa), CA11_RS10640 (WP_154898433.1, 317 aa), CA11_RS10660 (WP_002649318.1, 315 aa), CA11_RS11360 (WP_154898527.1, 317 aa), CA11_RS11420 (WP_154898536.1, 331 aa), CA11_RS11545 (WP_154898552.1, 326 aa), CA11_RS11625 (WP_154898565.1, 350 aa), CA11_RS12165 (WP_002646213.1, 295 aa), CA11_RS12265 (WP_002646132.1, 306 aa), CA11_RS12420 (WP_002648557.1, 322 aa), CA11_RS12465 (WP_154898744.1, 309 aa), CA11_RS12510 (WP_154898756.1, 318 aa), CA11_RS13305 (WP_154898932.1, 322 aa), CA11_RS13815 (WP_002646620.1, 321 aa), CA11_RS14705 (WP_197998022.1, 510 aa), CA11_RS14870 (WP_154899339.1, 325 aa), CA11_RS14900 (WP_154899350.1, 318 aa), CA11_RS14905 (WP_002643697.1, 340 aa), CA11_RS15335 (WP_002648039.1, 314 aa), CA11_RS15640 (WP_044239264.1, 287 aa), CA11_RS15645 (WP_154899543.1, 332 aa), CA11_RS15720 (WP_044238818.1, 329 aa), CA11_RS15730 (WP_154899566.1, 329 aa), CA11_RS16045 (WP_154899664.1, 334 aa), CA11_RS16050 (WP_197998046.1, 345 aa), CA11_RS16140 (WP_154899693.1, 321 aa), CA11_RS16575 (WP_154899806.1, 318 aa), CA11_RS16660 (WP_002645183.1, 319 aa), CA11_RS16665 (WP_154899828.1, 319 aa), CA11_RS18465 (WP_154900159.1, 340 aa), CA11_RS18810 (WP_002647679.1, 308 aa), CA11_RS19180 (WP_154900272.1, 311 aa), CA11_RS19185 (WP_002646788.1, 311 aa), CA11_RS19195 (WP_154900275.1, 318 aa), CA11_RS19335 (WP_154900315.1, 375 aa), CA11_RS19725 (WP_154900434.1, 333 aa), CA11_RS19775 (WP_154900449.1, 314 aa), CA11_RS20135 (WP_044236154.1, 321 aa), CA11_RS20210 (WP_002643991.1, 276 aa), CA11_RS20420 (WP_044236140.1, 335 aa), CA11_RS20660 (WP_154900679.1, 303 aa), CA11_RS20780 (WP_197998113.1, 277 aa), CA11_RS20795 (WP_154900700.1, 327 aa), CA11_RS20980 (WP_002643819.1, 346 aa), CA11_RS21345 (WP_002645759.1, 308 aa), CA11_RS21355 (WP_154900784.1, 310 aa), CA11_RS21675 (WP_315851737.1, 331 aa), CA11_RS21680 (WP_315851941.1, 329 aa), CA11_RS21685 (WP_154900822.1, 328 aa), CA11_RS21795 (WP_002645655.1, 324 aa), CA11_RS22195 (WP_154900886.1, 317 aa), CA11_RS22725 (WP_149303300.1, 307 aa), CA11_RS23060 (WP_002647754.1, 319 aa), CA11_RS23070 (WP_154900992.1, 327 aa), CA11_RS23895 (WP_002647107.1, 307 aa), CA11_RS23915 (WP_154901088.1, 379 aa), CA11_RS24300 (WP_002648488.1, 314 aa), CA11_RS24415 (WP_002648463.1, 312 aa), CA11_RS24425 (WP_002648461.1, 307 aa), CA11_RS24475 (WP_002648450.1, 150 aa), CA11_RS24815 (WP_044238588.1, 286 aa), CA11_RS24950 (WP_149303417.1, 360 aa), CA11_RS25110 (WP_154901220.1, 287 aa), CA11_RS25115 (WP_154901221.1, 332 aa), CA11_RS25185 (WP_154901229.1, 360 aa), CA11_RS25190 (WP_232102969.1, 348 aa), CA11_RS25195 (WP_154901231.1, 359 aa), CA11_RS25205 (WP_002644675.1, 522 aa), CA11_RS25395 (WP_002644631.1, 314 aa), CA11_RS26200 (WP_002644500.1, 310 aa), CA11_RS26210 (WP_002644498.1, 326 aa), CA11_RS26720 (WP_154901413.1, 279 aa), CA11_RS26730 (WP_002647421.1, 327 aa), CA11_RS26965 (WP_002647374.1, 338 aa), CA11_RS27190 (WP_044240370.1, 336 aa), CA11_RS27345 (WP_002645450.1, 328 aa), CA11_RS27425 (WP_154901504.1, 359 aa), CA11_RS27530 (WP_002645412.1, 173 aa), CA11_RS27875 (WP_002645318.1, 322 aa), CA11_RS28410 (WP_002645023.1, 326 aa), CA11_RS28730 (WP_002644953.1, 200 aa), CA11_RS29755 (WP_315852005.1, 187 aa)
- PulJ, Type II secretion system protein PulJ/XcpW (COG4795): CA11_RS00485 (WP_154897143.1, 203 aa), CA11_RS28735 (WP_002644952.1, 309 aa)
- PilO, Type II secretion system/type IV pilus alignment protein PilO (COG3167): CA11_RS28760 (WP_002644947.1, 202 aa)
- PilF, Type IV pilus assembly pilotin PilF, contains TPR repeats (COG3063): CA11_RS00595 (WP_002648074.1, 460 aa), CA11_RS01990 (WP_197998231.1, 766 aa), CA11_RS04390 (WP_232103033.1, 738 aa), CA11_RS06050 (WP_002649172.1, 757 aa), CA11_RS07750 (WP_154898073.1, 973 aa), CA11_RS11540 (WP_154898551.1, 867 aa), CA11_RS12285 (WP_002646128.1, 467 aa), CA11_RS15050 (WP_197998026.1, 339 aa), CA11_RS19370 (WP_154900327.1, 242 aa), CA11_RS19425 (WP_154900349.1, 686 aa), CA11_RS20035 (WP_154900515.1, 487 aa), CA11_RS23055 (WP_154900990.1, 559 aa), CA11_RS24650 (WP_154901169.1, 485 aa)
- PilT, Type IV pilus retraction ATPase PilT/PilU (COG2805): CA11_RS01190 (WP_002646910.1, 384 aa), CA11_RS25235 (WP_002644668.1, 372 aa), CA11_RS28805 (WP_002644938.1, 356 aa)
- PilV, Type IV pilus minor pilin/pseudopilin PilV (COG4967): CA11_RS24485 (WP_154901147.1, 155 aa), CA11_RS25210 (WP_002644674.1, 445 aa)
- PilW, Type IV pilus minor pilin/pseudopilin PilW (COG4966): CA11_RS00480 (WP_154897142.1, 151 aa)
- PilY1, Type IV pilus tip-associated adhesin PilY1 (COG3419): CA11_RS12325 (WP_232103105.1, 1710 aa)
Not found in this genome: EpsS (COG6003), GspC (COG3031), GspM (COG3166), GspN (COG6001), GspS (COG6002), ComE (COG4796), FimV (COG3170), PilA (COG4969), PilE (COG4968), PilJ (COG6004), PilX (COG4726), PilX2 (COG6006), PilY2 (COG6005)
